Organism: Geotalea uraniireducens Rf4, genome GCF_000016745.1 (Thermodesulfobacteriota); 7 of 12 orthologous groups of one pathway present.

- MenH, 2-succinyl-6-hydroxy-2,4-cyclohexadiene-1-carboxylate synthase (COG0596; EC 4.2.99.20): GURA_RS00480 (WP_011937040.1, 305 aa), GURA_RS02920 (WP_011937509.1, 266 aa), GURA_RS10175 (WP_011938902.1, 294 aa), GURA_RS13010 (WP_011939416.1, 354 aa), GURA_RS16510 (WP_011940069.1, 271 aa), GURA_RS17595 (WP_011940267.1, 273 aa), GURA_RS18520 (WP_011940441.1, 315 aa)
  5-enolpyruvoyl-6-hydroxy-2-succinyl-cyclohex-3-ene-1-carboxylate = (1R,6R)-6-hydroxy-2-succinyl-cyclohexa-2,4-diene-1-carboxylate + pyruvate
- MenE/FadK, O-succinylbenzoic acid-CoA ligase (COG0318; EC 6.2.1.26): GURA_RS08015 (WP_011938480.1, 552 aa), GURA_RS10170 (WP_011938901.1, 545 aa), GURA_RS11945 (WP_011939223.1, 541 aa), GURA_RS12840 (WP_011939387.1, 472 aa)
  2-succinylbenzoate + ATP + CoA = 2-succinylbenzoyl-CoA + AMP + diphosphate
- FadM, 1,4-dihydroxy-2-naphthoyl-CoA hydrolase (COG0824; EC 3.1.2.28): GURA_RS18395 (WP_011940418.1, 172 aa), GURA_RS21970 (WP_011941093.1, 128 aa)
  1,4-dihydroxy-2-naphthoyl-CoA + H2O = 1,4-dihydroxy-2-naphthoate + CoA + H(+)
- MqnA, Chorismate dehydratase (COG1427; EC 4.2.1.151): GURA_RS09270 (WP_011938723.1, 273 aa)
  chorismate = 3-[(1-carboxyvinyl)-oxy]benzoate + H2O
- Add, 6-amino-6-deoxyfutalosine deaminase (COG1816; EC 3.5.4.40): GURA_RS02450 (WP_011937418.1, 566 aa), GURA_RS12190 (WP_011939269.1, 355 aa)
  6-amino-6-deoxyfutalosine + H2O + H(+) = futalosine + NH4(+)
- MtnN, Futalosine hydrolase (COG0775; EC 3.2.2.26): GURA_RS03490 (WP_011937621.1, 239 aa), GURA_RS15085 (WP_011939805.1, 260 aa)
  futalosine + H2O = dehypoxanthine futalosine + hypoxanthine
- MqnD, 1,4-dihydroxy-6-naphtoate synthase (COG2107; EC 4.1.-.-): GURA_RS03495 (WP_011937622.1, 277 aa)
Not found in this genome: MenF (COG1169), MenD (COG1165), MenC (COG1441), MenB (COG0447), MenA (COG1575)

Pathway or system: Menaquinone biosynthesis.
